Chorismate biosynthesis in Powellomyces hirtus

Class: Metabolic intermediate biosynthesis. Proteins placed by automatic annotation (unreviewed entries).

Sub-pathway: chorismate from D-erythrose 4-phosphate and phosphoenolpyruvate
Step 1 of 7: 3-deoxy-7-phosphoheptulonate synthase (EC 2.5.1.54). Genes: PhCBS80983_g05819 (A0A507DTW4)
  D-erythrose 4-phosphate + phosphoenolpyruvate + H2O = 7-phospho-2-dehydro-3-deoxy-D-arabino-heptonate + phosphate [RHEA:14717]
Step 6 of 7: 3-phosphoshikimate 1-carboxyvinyltransferase (EC 2.5.1.19); 3-dehydroquinate synthase (EC 4.2.3.4); 3-dehydroquinate dehydratase (EC 4.2.1.10); shikimate dehydrogenase (NADP(+)) (EC 1.1.1.25); shikimate kinase (EC 2.7.1.71). Genes: PhCBS80983_g06017 (A0A507DRQ6)
  3-phosphoshikimate + phosphoenolpyruvate = 5-O-(1-carboxyvinyl)-3-phosphoshikimate + phosphate [RHEA:21256]
  7-phospho-2-dehydro-3-deoxy-D-arabino-heptonate = 3-dehydroquinate + phosphate [RHEA:21968]
  3-dehydroquinate = 3-dehydroshikimate + H2O [RHEA:21096]
  shikimate + NADP(+) = 3-dehydroshikimate + NADPH + H(+) [RHEA:17737]
  shikimate + ATP = 3-phosphoshikimate + ADP + H(+) [RHEA:13121]

Not placed at a step:
Other members. Genes: ARO2 (PhCBS80983_g01554, A0A507EAF6)
